LPS lipid A biosynthesis in Gallibacterium genomosp. 3

Class: Bacterial outer membrane biogenesis. Proteins placed by automatic annotation (unreviewed entries).

Member: UDP-N-acetylglucosamine diphosphorylase (EC 2.7.7.23); glucosamine-1-phosphate N-acetyltransferase (EC 2.3.1.157). Genes: glmU (QV01_05300, A0A1A7NRW0)
  N-acetyl-alpha-D-glucosamine 1-phosphate + UTP + H(+) = UDP-N-acetyl-alpha-D-glucosamine + diphosphate [RHEA:13509]
  alpha-D-glucosamine 1-phosphate + acetyl-CoA = N-acetyl-alpha-D-glucosamine 1-phosphate + CoA + H(+) [RHEA:13725]
Member: UDP-3-O-(3-hydroxymyristoyl)glucosamine N-acyltransferase (EC 2.3.1.191). Genes: lpxD (QV01_07080, A0A1A7NPP5)
  a UDP-3-O-[(3R)-3-hydroxyacyl]-alpha-D-glucosamine + a (3R)-hydroxyacyl-[ACP] = a UDP-2-N,3-O-bis[(3R)-3-hydroxyacyl]-alpha-D-glucosamine + holo-[ACP] + H(+) [RHEA:53836]
Member: lipid-A-disaccharide synthase (EC 2.4.1.182). Genes: lpxB (QV01_07095, A0A1A7NPM3)
  a lipid X + a UDP-2-N,3-O-bis[(3R)-3-hydroxyacyl]-alpha-D-glucosamine = a lipid A disaccharide + UDP + H(+) [RHEA:67828]
